Pathway: Benzoate degradation - Haloarcula marismortui ATCC 33800
KEGG pathway hsin00362
Organism: Haloarcula marismortui ATCC 33800 (Prokaryotes > Archaea > Methanobacteriota > Haloarcula)
Derived from the reference map by orthology, which does not show that the pathway is active here.
Class: Metabolism > Xenobiotics biodegradation and metabolism

Reactions:
2-Oxo-2,3-dihydrofuran-5-acetate => 3-Oxoadipate. 2-Oxo-2,3-dihydrofuran-5-acetate + H2O <=> 3-Oxoadipate (R02991, EC 3.1.1.24). Catalysed by 3-oxoadipate enol-lactonase: KDQ40_14340.
3-Oxoadipyl-CoA => Succinyl-CoA + Acetyl-CoA. Succinyl-CoA + Acetyl-CoA <=> CoA + 3-Oxoadipyl-CoA (R00829, EC 2.3.1.16). Catalysed by acetyl-CoA acyltransferase: KDQ40_12780, KDQ40_16890.
2-Carboxy-2,5-dihydro-5-oxofuran-2-acetate <=> 2-Oxo-2,3-dihydrofuran-5-acetate. 2-Carboxy-2,5-dihydro-5-oxofuran-2-acetate <=> 2-Oxo-2,3-dihydrofuran-5-acetate + CO2 (R03470, EC 4.1.1.44). Catalysed by 4-carboxymuconolactone decarboxylase: KDQ40_17685.
3-Oxopimeloyl-CoA => Glutaryl-CoA. 3-Oxopimeloyl-CoA + CoA <=> Glutaryl-CoA + Acetyl-CoA (R05586, EC 2.3.1.16). Catalysed by acetyl-CoA acyltransferase: KDQ40_12780, KDQ40_16890.
Glutaryl-CoA => Crotonoyl-CoA. Glutaryl-CoA + Electron-transferring flavoprotein <=> Crotonoyl-CoA + Reduced electron-transferring flavoprotein + CO2 (R02488, EC 1.3.8.6). Catalysed by glutaryl-CoA dehydrogenase: KDQ40_00965.
(S)-3-Hydroxybutanoyl-CoA => Acetoacetyl-CoA. (S)-3-Hydroxybutanoyl-CoA + NADP+ <=> Acetoacetyl-CoA + NADPH + H+ (R01976, EC 1.1.1.157). Catalysed by 3-hydroxybutyryl-CoA dehydrogenase: KDQ40_08460, KDQ40_16895, KDQ40_06390.
Acetoacetyl-CoA => Acetyl-CoA. 2 Acetyl-CoA <=> CoA + Acetoacetyl-CoA (R00238, EC 2.3.1.16, 2.3.1.9). Catalysed by acetyl-CoA C-acetyltransferase: KDQ40_09945, KDQ40_16615, KDQ40_16880, KDQ40_05620, KDQ40_05765; acetyl-CoA acyltransferase: KDQ40_12780, KDQ40_16890.
